Organism: Dioscorea dumetorum
Source: MapMan bin assignment (PLAZA 5.0)

Genes assigned to this bin (2):
- DDU914G0233
- DDU917G0008

MapMan bin: RNA biosynthesis > RNA polymerase II-dependent transcription > transcription initiation > TFIIh basal transcription factor complex > core module > component SSL1
Identifier: 15.3.3.5.1.2
Parent bin: RNA biosynthesis > RNA polymerase II-dependent transcription > transcription initiation > TFIIh basal transcription factor complex > core module
